Organism: Lupinus albus
Source: MapMan bin assignment (PLAZA 5.0)

Genes assigned to this bin (4):
Lalb_Chr05g0214561, Lalb_Chr16g0389481, Lalb_Chr01g0000301, Lalb_Chr05g0225561

MapMan bin: Carbohydrate metabolism > sucrose metabolism > degradation > invertase activities > acid beta-fructofuranosidase (VIN)
Identifier: 3.1.4.1.2
Parent bin: Carbohydrate metabolism > sucrose metabolism > degradation > invertase activities
